A KEGG organism pathway
Organism: Nitrincola iocasae (Prokaryotes > Bacteria > other Gammaproteobacteria > Nitrincola)
Derived from the reference map by orthology, which does not show that the pathway is active here.

## Reaction sequence 1
Step 1: Pantothenate => D-4'-Phosphopantothenate. ATP + Pantothenate <=> ADP + D-4'-Phosphopantothenate (R03018, EC 2.7.1.33). Catalysed by type III pantothenate kinase: F5I99_01105.
Step 2: D-4'-Phosphopantothenate => (R)-4'-Phosphopantothenoyl-L-cysteine. CTP + D-4'-Phosphopantothenate + L-Cysteine <=> CMP + Diphosphate + (R)-4'-Phosphopantothenoyl-L-cysteine (R04231, EC 6.3.2.5). Catalysed by phosphopantothenoylcysteine decarboxylase / phosphopantothenate---cysteine ligase: coaBC (F5I99_17810).
Step 3: (R)-4'-Phosphopantothenoyl-L-cysteine => Pantetheine 4'-phosphate. (R)-4'-Phosphopantothenoyl-L-cysteine <=> Pantetheine 4'-phosphate + CO2 (R03269, EC 4.1.1.36). Catalysed by phosphopantothenoylcysteine decarboxylase / phosphopantothenate---cysteine ligase: coaBC.
Step 4: Pantetheine 4'-phosphate <=> Dephospho-CoA. ATP + Pantetheine 4'-phosphate <=> Diphosphate + Dephospho-CoA (R03035, EC 2.7.7.3). Catalysed by pantetheine-phosphate adenylyltransferase: coaD (F5I99_17720).
Step 5: Dephospho-CoA => CoA. ATP + Dephospho-CoA <=> ADP + CoA (R00130, EC 2.7.1.24). Catalysed by dephospho-CoA kinase: F5I99_13590.

## Reaction sequence 2
Step 1: Uracil <=> 5,6-Dihydrouracil. 5,6-Dihydrouracil + NAD+ <=> Uracil + NADH + H+ (R00977, EC 1.3.1.1). Catalysed by dihydropyrimidine dehydrogenase (NAD+) subunit PreT: F5I99_11710; dihydropyrimidine dehydrogenase (NAD+) subunit PreA: preA (F5I99_11705).
Step 2: 5,6-Dihydrouracil => 3-Ureidopropionate. 5,6-Dihydrouracil + H2O <=> 3-Ureidopropionate (R02269, EC 3.5.2.2). Catalysed by dihydropyrimidinase: hydA (F5I99_11725).
Step 3: 3-Ureidopropionate => beta-Alanine. 3-Ureidopropionate + H2O <=> beta-Alanine + CO2 + Ammonia (R00905, EC 3.5.1.6). Catalysed by beta-ureidopropionase / N-carbamoyl-L-amino-acid hydrolase: F5I99_11720.
Step 4: New starting compound: Thymine => (R)-5,6-Dihydrothymine. (R)-5,6-Dihydrothymine + NAD+ <=> Thymine + NADH + H+ (R11026, EC 1.3.1.1). Catalysed by dihydropyrimidine dehydrogenase (NAD+) subunit PreT: F5I99_11710; dihydropyrimidine dehydrogenase (NAD+) subunit PreA: preA.
Step 5: (R)-5,6-Dihydrothymine => (R)-3-Ureidoisobutyrate. (R)-5,6-Dihydrothymine + H2O <=> (R)-3-Ureidoisobutyrate (R03055, EC 3.5.2.2). Catalysed by dihydropyrimidinase: hydA.
Step 6: (R)-3-Ureidoisobutyrate => (R)-3-Amino-2-methylpropanoate. (R)-3-Ureidoisobutyrate + H2O <=> (R)-3-Amino-2-methylpropanoate + CO2 + Ammonia (R04666, EC 3.5.1.6). Catalysed by beta-ureidopropionase / N-carbamoyl-L-amino-acid hydrolase: F5I99_11720.

## Reaction sequence 3 (genes listed for only part of it)
Step 1: L-Valine <=> 3-Methyl-2-oxobutanoic acid. L-Valine + 2-Oxoglutarate <=> 3-Methyl-2-oxobutanoic acid + L-Glutamate (R01214, EC 2.6.1.42). Catalysed by branched-chain amino acid aminotransferase: F5I99_17270.
Step 2: 3-Methyl-2-oxobutanoic acid => 2-Dehydropantoate. 5,10-Methylenetetrahydrofolate + 3-Methyl-2-oxobutanoic acid + H2O <=> Tetrahydrofolate + 2-Dehydropantoate (R01226, EC 2.1.2.11). Catalysed by 3-methyl-2-oxobutanoate hydroxymethyltransferase: panB (F5I99_02870).
Step 3: 2-Dehydropantoate <=> (R)-Pantoate. (R)-Pantoate + NADP+ <=> 2-Dehydropantoate + NADPH + H+ (R02472, EC 1.1.1.169). Catalysed by 2-dehydropantoate 2-reductase: F5I99_07570, F5I99_13670.
Step 4: New starting compound: L-Aspartate => beta-Alanine. Reaction R00489. No gene is listed for this step.
Step 5: (R)-Pantoate + beta-Alanine => Pantothenate. ATP + (R)-Pantoate + beta-Alanine <=> AMP + Diphosphate + Pantothenate (R02473, EC 6.3.2.1). Catalysed by pantoate--beta-alanine ligase: F5I99_02865.

## Further reactions
  Pantetheine 4'-phosphate <=> Dephospho-CoA. Dephospho-CoA + H2O <=> Pantetheine 4'-phosphate + AMP (R03036, EC 3.6.1.9). Catalysed by nucleoside triphosphate diphosphatase: mazG (F5I99_03065).
  CoA + Apo-[acyl-carrier protein] => Acyl-carrier protein + Adenosine 3',5'-bisphosphate. CoA + Apo-[acyl-carrier protein] <=> Adenosine 3',5'-bisphosphate + Acyl-carrier protein (R01625, EC 2.7.8.7). Catalysed by holo-[acyl-carrier protein] synthase: F5I99_03050.
  Pyruvate => (S)-2-Acetolactate. (S)-2-Acetolactate + CO2 <=> 2 Pyruvate (R00226, EC 2.2.1.6). Catalysed by acetolactate synthase I/II/III large subunit: F5I99_02220; acetolactate synthase I/III small subunit: ilvN (F5I99_02225).
  (S)-2-Acetolactate => (R)-2,3-Dihydroxy-3-methylbutanoate. (R)-2,3-Dihydroxy-3-methylbutanoate + NADP+ <=> (S)-2-Acetolactate + NADPH + H+ (R04439, EC 1.1.1.86). Catalysed by ketol-acid reductoisomerase: ilvC (F5I99_02245).
  (R)-2,3-Dihydroxy-3-methylbutanoate => 3-Methyl-2-oxobutanoic acid. (R)-2,3-Dihydroxy-3-methylbutanoate <=> 3-Methyl-2-oxobutanoic acid + H2O (R04441, EC 4.2.1.9). Catalysed by dihydroxy-acid dehydratase: ilvD (F5I99_05075), ilvD (F5I99_17315).
  Pantetheine => Pantetheine 4'-phosphate. ATP + Pantetheine <=> ADP + Pantetheine 4'-phosphate (R02971, EC 2.7.1.33). Catalysed by type III pantothenate kinase: F5I99_01105.
  N-((R)-Pantothenoyl)-L-cysteine => (R)-4'-Phosphopantothenoyl-L-cysteine. ATP + N-((R)-Pantothenoyl)-L-cysteine <=> ADP + (R)-4'-Phosphopantothenoyl-L-cysteine (R04391, EC 2.7.1.33). Catalysed by type III pantothenate kinase: F5I99_01105.

Name of this pathway: Pantothenate and CoA biosynthesis - Nitrincola iocasae
KEGG pathway nik00770
Class: Metabolism > Metabolism of cofactors and vitamins

## Modules complete in this genome
  Valine/isoleucine biosynthesis, pyruvate => valine / 2-oxobutanoate => isoleucine (M00019)
  Pyrimidine degradation, uracil => beta-alanine, thymine => 3-aminoisobutanoate (M00046)
  Coenzyme A biosynthesis, pantothenate => CoA (M00120)
